Organism: Clostridium tepidiprofundi DSM 19306. Proteins placed by automatic annotation (unreviewed entries).

Other members. Genes: efp (CLTEP_00770, A0A151B717)

Pathway: polypeptide chain elongation (protein biosynthesis) in Clostridium tepidiprofundi DSM 19306.
